L-arabinose degradation via L-ribulose in Pontibacter diazotrophicus

Class: Carbohydrate degradation. Proteins placed by automatic annotation (unreviewed entries).

Sub-pathway: D-xylulose 5-phosphate from L-arabinose (bacterial route)
Step 1 of 3: L-arabinose isomerase (EC 5.3.1.4). Genes: araA (DXT99_09770, A0A3D8LD22)
  beta-L-arabinopyranose = L-ribulose [RHEA:14821]
